# Redox homeostasis > ascorbate-based redox regulation > ascorbate metabolism > L-gulose and D-gluconorate biosynthesis pathways > L-gulono-1,4-lactone oxidase (GULLO)

Organism: Digitaria exilis
Source: MapMan bin assignment (PLAZA 5.0)

Genes assigned to this bin (24):
- Dexi1A01G0012300
- Dexi1B01G0011710
- Dexi2B01G0013040
- Dexi3A01G0021810
- Dexi3B01G0022410
- Dexi4A01G0008110
- Dexi4B01G0008450
- Dexi6A01G0001610
- Dexi6A01G0011700
- Dexi6B01G0001400
- Dexi6B01G0010020
- Dexi8A01G0015210
- Dexi8A01G0015220
- Dexi8A01G0015250
- Dexi8A01G0017840
- Dexi8B01G0013500
- Dexi8B01G0016140
- Dexi9A01G0017840
- Dexi9A01G0043890
- Dexi9B01G0017510
- Dexi9B01G0043130
- DexiUA01G0003370
- DexiUA01G0009970
- DexiUA01G0022800

Identifier: 10.5.6.2.1
Parent bin: Redox homeostasis > ascorbate-based redox regulation > ascorbate metabolism > L-gulose and D-gluconorate biosynthesis pathways
